Glycine biosynthesis in Halomonas huangheensis

Class: Amino-acid biosynthesis. Proteins placed by automatic annotation (unreviewed entries).

Sub-pathway: glycine from L-serine
Step 1 of 1: glycine hydroxymethyltransferase (EC 2.1.2.1). Genes: glyA (BJB45_03175, W1N2Y7), glyA (BJB45_11620, W1N830)
  (6R)-5,10-methylene-5,6,7,8-tetrahydrofolate + glycine + H2O = (6S)-5,6,7,8-tetrahydrofolate + L-serine [RHEA:15481]
